Propanoate metabolism - Rhizobium rhododendri
KEGG pathway rrho00640
Organism: Rhizobium rhododendri (Prokaryotes > Bacteria > Alphaproteobacteria > Rhizobium)
The steps and any description are KEGG's general ones. This genome's genes are matched to them by orthology.
Only part of this genome's gene assignments is listed here.
Class: Metabolism > Carbohydrate metabolism

## Propanoyl-CoA metabolism, propanoyl-CoA => succinyl-CoA (module M00741, complete in this genome)
Step 1: Propanoyl-CoA => (S)-Methylmalonyl-CoA. ATP + Propanoyl-CoA + HCO3- <=> ADP + Orthophosphate + (S)-Methylmalonyl-CoA (R01859, EC 6.4.1.3). Catalysed by propionyl-CoA carboxylase alpha subunit: PR018_07070; propionyl-CoA carboxylase beta subunit: PR018_07100; acetyl-CoA/propionyl-CoA/long-chain acyl-CoA carboxylase, biotin carboxylase, biotin carboxyl carrier protein: PR018_19720.
Step 2: (S)-Methylmalonyl-CoA <=> (R)-Methylmalonyl-CoA. (R)-Methylmalonyl-CoA <=> (S)-Methylmalonyl-CoA (R02765, EC 5.1.99.1). Catalysed by methylmalonyl-CoA/ethylmalonyl-CoA epimerase: mce (PR018_04855).
Step 3: (R)-Methylmalonyl-CoA <=> Succinyl-CoA (R00833, EC 5.4.99.2). Catalysed by methylmalonyl-CoA mutase: scpA (PR018_02870), PR018_02875.

## Further reactions
  Propenoyl-CoA <=> 3-Hydroxypropionyl-CoA. 3-Hydroxypropionyl-CoA <=> Propenoyl-CoA + H2O (R03045, EC 4.2.1.17). Catalysed by enoyl-CoA hydratase: PR018_17865; 3-hydroxyacyl-CoA dehydrogenase / enoyl-CoA hydratase / 3-hydroxybutyryl-CoA epimerase: PR018_00830.
  3-Oxopropanoate => Acetyl-CoA. 3-Oxopropanoate + CoA + NAD+ <=> Acetyl-CoA + CO2 + NADH + H+ (R00705, EC 1.2.1.18, 1.2.1.27). Catalysed by malonate-semialdehyde dehydrogenase (acetylating) / methylmalonate-semialdehyde dehydrogenase: PR018_01420.
  3-Oxopropanoate => Acetyl-CoA. 3-Oxopropanoate + CoA + NADP+ <=> Acetyl-CoA + CO2 + NADPH + H+ (R00706, EC 1.2.1.18). Catalysed by malonate-semialdehyde dehydrogenase (acetylating) / methylmalonate-semialdehyde dehydrogenase: PR018_01420.
  (Z)-But-2-ene-1,2,3-tricarboxylate <=> (2S,3R)-3-Hydroxybutane-1,2,3-tricarboxylate. (2S,3R)-3-Hydroxybutane-1,2,3-tricarboxylate <=> (Z)-But-2-ene-1,2,3-tricarboxylate + H2O (R04425, EC 4.2.1.99). Catalysed by aconitate hydratase A / 2-methylisocitrate dehydratase: acnA (PR018_14625).
  Propanoyl-CoA <=> Propionyladenylate. Propionyladenylate + CoA <=> AMP + Propanoyl-CoA (R00926, EC 6.2.1.1). Catalysed by acetyl-CoA synthetase: acs (PR018_15455).
  Propionyladenylate <=> Propanoate. ATP + Propanoate <=> Diphosphate + Propionyladenylate (R01354, EC 6.2.1.1). Catalysed by acetyl-CoA synthetase: acs.
  Enzyme N6-(dihydrolipoyl)lysine => Enzyme N6-(lipoyl)lysine. Enzyme N6-(dihydrolipoyl)lysine + NAD+ <=> Enzyme N6-(lipoyl)lysine + NADH + H+ (R07618, EC 1.8.1.4). Catalysed by dihydrolipoyl dehydrogenase: lpdA (PR018_06160), lpdA (PR018_14325).
  Propanoate <=> Propanoyl phosphate. ATP + Propanoate <=> ADP + Propanoyl phosphate (R01353, EC 2.7.2.1). Catalysed by acetate kinase: PR018_18745.
  3-Oxopropanoate <=> beta-Alanine. L-Alanine + 3-Oxopropanoate <=> Pyruvate + beta-Alanine (R00907, EC 2.6.1.18). Catalysed by beta-alanine--pyruvate transaminase: PR018_10205.
  Acetyl-CoA => Malonyl-CoA. ATP + Acetyl-CoA + HCO3- <=> ADP + Orthophosphate + Malonyl-CoA (R00742, EC 6.4.1.2). Catalysed by acetyl-CoA carboxylase, biotin carboxylase subunit: accC (PR018_05095), PR018_06845; acetyl-CoA carboxylase carboxyl transferase subunit alpha: PR018_14095; acetyl-CoA carboxylase carboxyl transferase subunit beta: accD (PR018_15730); acetyl-CoA carboxylase biotin carboxyl carrier protein: accB (PR018_05100), PR018_06840; acetyl-CoA/propionyl-CoA/long-chain acyl-CoA carboxylase, biotin carboxylase, biotin carboxyl carrier protein: PR018_19720.
  (S)-Methylmalonate semialdehyde => Propanoyl-CoA. (S)-Methylmalonate semialdehyde + CoA + NAD+ <=> Propanoyl-CoA + CO2 + NADH + H+ (R00935, EC 1.2.1.27). Catalysed by malonate-semialdehyde dehydrogenase (acetylating) / methylmalonate-semialdehyde dehydrogenase: PR018_01420.
  Succinate <=> Succinyl-CoA. ATP + Succinate + CoA <=> ADP + Orthophosphate + Succinyl-CoA (R00405, EC 6.2.1.5). Catalysed by succinyl-CoA synthetase alpha subunit: sucD (PR018_14355); succinyl-CoA synthetase beta subunit: sucC (PR018_14365).
  Glycerone phosphate => Methylglyoxal. Glycerone phosphate <=> Methylglyoxal + Orthophosphate (R01016, EC 4.2.3.3). Catalysed by methylglyoxal synthase: PR018_16500.

## Modules complete in this genome
  Propanoyl-CoA metabolism, propanoyl-CoA => succinyl-CoA (M00741)
